Organism: Verticillium alfalfae VaMs.102. Proteins placed by automatic annotation (unreviewed entries).

Sub-pathway: UDP-alpha-D-glucuronate from UDP-alpha-D-glucose
Step 1 of 1: UDP-glucose 6-dehydrogenase (EC 1.1.1.22). Genes: VDBG_03220 (C9SDF9)
  UDP-alpha-D-glucose + 2 NAD(+) + H2O = UDP-alpha-D-glucuronate + 2 NADH + 3 H(+) [RHEA:23596]

Pathway: UDP-alpha-D-glucuronate biosynthesis (nucleotide-sugar biosynthesis) in Verticillium alfalfae VaMs.102.
